One carbon pool by folate - Corynebacterium aurimucosum
KEGG pathway car00670
Organism: Corynebacterium aurimucosum (Prokaryotes > Bacteria > Actinomycetota > Corynebacterium)
Projected from a reference pathway through KEGG orthologs, so not all of it need apply to this organism.
Class: Metabolism > Metabolism of cofactors and vitamins

## C1-unit interconversion, prokaryotes (module M00140, complete in this genome)
1. Tetrahydrofolate <=> 5,10-Methylenetetrahydrofolate. 5,10-Methylenetetrahydrofolate + Glycine + H2O <=> Tetrahydrofolate + L-Serine (R00945, EC 2.1.2.1). Catalysed by glycine hydroxymethyltransferase: glyA (cauri_0929).
2. 5,10-Methylenetetrahydrofolate <=> 5,10-Methenyltetrahydrofolate. 5,10-Methylenetetrahydrofolate + NADP+ <=> 5,10-Methenyltetrahydrofolate + NADPH (R01220, EC 1.5.1.5). Catalysed by methylenetetrahydrofolate dehydrogenase (NADP+) / methenyltetrahydrofolate cyclohydrolase: folD (cauri_0510).
3. 5,10-Methenyltetrahydrofolate <=> 10-Formyltetrahydrofolate. 5,10-Methenyltetrahydrofolate + H2O <=> 10-Formyltetrahydrofolate + H+ (R01655, EC 3.5.4.9). Catalysed by methylenetetrahydrofolate dehydrogenase (NADP+) / methenyltetrahydrofolate cyclohydrolase: folD.
4. 10-Formyltetrahydrofolate <=> Tetrahydrofolate. Tetrahydrofolate + Formate + ATP <=> ADP + Orthophosphate + 10-Formyltetrahydrofolate (R00943, EC 6.3.4.3). Catalysed by formate--tetrahydrofolate ligase: fhs (cauri_1257).

## Betaine biosynthesis, choline => betaine (module M00555, complete in this genome)
1. Choline => Betaine aldehyde. Choline + Acceptor <=> Betaine aldehyde + Reduced acceptor (R01025, EC 1.1.99.1). Catalysed by choline dehydrogenase: betA (cauri_0089).
2. Betaine aldehyde => Betaine. Betaine aldehyde + NAD+ + H2O <=> Betaine + NADH + 2 H+ (R02565, EC 1.2.1.8). Catalysed by betaine-aldehyde dehydrogenase: cauri_0087. Alternatively: Betaine aldehyde + NADP+ + H2O <=> Betaine + NADPH + 2 H+ (R02566, EC 1.2.1.8). Catalysed by betaine-aldehyde dehydrogenase: cauri_0087.

## Further reactions
- L-Methionine => S-Adenosyl-L-methionine. Orthophosphate + Diphosphate + S-Adenosyl-L-methionine <=> ATP + L-Methionine + H2O (R00177, EC 2.5.1.6). Catalysed by S-adenosylmethionine synthetase: metK2 (cauri_1185).
- Tetrahydrofolate <=> 5,10-Methylenetetrahydrofolate. [Protein]-S8-aminomethyldihydrolipoyllysine + Tetrahydrofolate <=> Dihydrolipoylprotein + 5,10-Methylenetetrahydrofolate + Ammonia (R04125, EC 2.1.2.10). Catalysed by glycine cleavage system T protein (aminomethyltransferase): gcvT (cauri_1714).
- 5,10-Methylenetetrahydrofolate <=> Dihydrofolate. dUMP + 5,10-Methylenetetrahydrofolate <=> Dihydrofolate + dTMP (R02101, EC 2.1.1.45). Catalysed by thymidylate synthase: thyA (cauri_0792).
- Dihydrofolate <=> Tetrahydrofolate. Tetrahydrofolate + NAD+ <=> Dihydrofolate + NADH + H+ (R00936, EC 1.5.1.3). Catalysed by dihydrofolate reductase: folA (cauri_0791).
- Dihydrofolate <=> Tetrahydrofolate. Tetrahydrofolate + NADP+ <=> Dihydrofolate + NADPH + H+ (R00939, EC 1.5.1.3). Catalysed by dihydrofolate reductase: folA.
- 5,10-Methylenetetrahydrofolate <=> Tetrahydrofolate. 5,10-Methylenetetrahydrofolate + dUMP + NADPH + H+ <=> Tetrahydrofolate + dTMP + NADP+ (R06613, EC 2.1.1.148). Catalysed by thymidylate synthase (FAD): cauri_1516, thyX (cauri_1953).
- 5,10-Methylenetetrahydrofolate => 5-Methyltetrahydrofolate. 5-Methyltetrahydrofolate + NAD+ <=> 5,10-Methylenetetrahydrofolate + NADH + H+ (R07168, EC 1.5.1.54). Catalysed by methylenetetrahydrofolate reductase (NADH): metF (cauri_0019).
- 5,10-Methenyltetrahydrofolate => Folinic acid. Folinic acid <=> 5,10-Methenyltetrahydrofolate + H2O (R02300, EC 2.1.2.10). Catalysed by glycine cleavage system T protein (aminomethyltransferase): gcvT.
- Folinic acid => 5,10-Methenyltetrahydrofolate. ATP + Folinic acid + H+ <=> ADP + Orthophosphate + 5,10-Methenyltetrahydrofolate (R02301, EC 6.3.3.2). Catalysed by 5-formyltetrahydrofolate cyclo-ligase: cauri_0832.
- 5,10-Methenyltetrahydrofolate => Tetrahydrofolate. 5'-Phosphoribosylglycinamide + 5,10-Methenyltetrahydrofolate + H2O <=> 5'-Phosphoribosyl-N-formylglycinamide + Tetrahydrofolate (R04326, EC 2.1.2.2). Catalysed by phosphoribosylglycinamide formyltransferase 1: purN (cauri_0809).
- 10-Formyltetrahydrofolate <=> Tetrahydrofolate. 10-Formyltetrahydrofolate + 5'-Phosphoribosylglycinamide <=> Tetrahydrofolate + 5'-Phosphoribosyl-N-formylglycinamide (R04325, EC 2.1.2.2). Catalysed by phosphoribosylglycinamide formyltransferase 1: purN.
- 10-Formyltetrahydrofolate <=> Tetrahydrofolate. 10-Formyltetrahydrofolate + 1-(5'-Phosphoribosyl)-5-amino-4-imidazolecarboxamide <=> Tetrahydrofolate + 1-(5'-Phosphoribosyl)-5-formamido-4-imidazolecarboxamide (R04560, EC 2.1.2.3). Catalysed by phosphoribosylaminoimidazolecarboxamide formyltransferase / IMP cyclohydrolase: purH (cauri_0810).
- L-Homocysteine => L-Methionine. S-Methyl-L-methionine + L-Homocysteine <=> 2 L-Methionine (R11063, EC 2.1.1.10). Catalysed by homocysteine S-methyltransferase: mmuM (cauri_0617).
- Folate => Tetrahydrofolate. Tetrahydrofolate + 2 NAD+ <=> Folate + 2 NADH + 2 H+ (R00937, EC 1.5.1.3). Catalysed by dihydrofolate reductase: folA.
- Folate => Tetrahydrofolate. Tetrahydrofolate + 2 NADP+ <=> Folate + 2 NADPH + 2 H+ (R00940, EC 1.5.1.3). Catalysed by dihydrofolate reductase: folA.
- Folate <=> Dihydrofolate. Dihydrofolate + NAD+ <=> Folate + NADH + H+ (R02235, EC 1.5.1.3). Catalysed by dihydrofolate reductase: folA.
- Folate <=> Dihydrofolate. Dihydrofolate + NADP+ <=> Folate + NADPH + H+ (R02236, EC 1.5.1.3). Catalysed by dihydrofolate reductase: folA.

## Other genes on the map
- gcvP (cauri_1713): glycine cleavage system P protein [K00281; EC 1.4.4.2]
- lpd (cauri_0254): dihydrolipoamide dehydrogenase [K00382; EC 1.8.1.4]
- gcvH (cauri_1715): glycine cleavage system H protein [K02437]

## Modules complete in this genome
- C1-unit interconversion, prokaryotes (M00140)
- Betaine biosynthesis, choline => betaine (M00555)
- Glycine cleavage system (M00621)
